FMN biosynthesis in Lutimaribacter pacificus

Class: Cofactor biosynthesis. Proteins placed by automatic annotation (unreviewed entries).

Sub-pathway: FMN from riboflavin (ATP route)
Step 1 of 1: riboflavin kinase (EC 2.7.1.26); FAD synthase (EC 2.7.7.2). Genes: SAMN05444142_102495 (A0A1H0H2D9)
  riboflavin + ATP = FMN + ADP + H(+) [RHEA:14357]
  FMN + ATP + H(+) = FAD + diphosphate [RHEA:17237]
